Protein neddylation in Babesia bigemina

Class: Protein modification. Proteins placed by automatic annotation (unreviewed entries).

Other members. Genes: BBBOND_0300120 (A0A061D7X9)
